# Protein homeostasis > ubiquitin-proteasome system > ubiquitin-fold protein deconjugation > ubiquitin deconjugation > UBP deubiquitinase activities > deubiquitinase (UBP22)

Organism: Miscanthus sinensis
Source: MapMan bin assignment (PLAZA 5.0)

Genes assigned to this bin (1):
- Misin11G234900

Identifier: 19.2.3.1.1.7
Parent bin: Protein homeostasis > ubiquitin-proteasome system > ubiquitin-fold protein deconjugation > ubiquitin deconjugation > UBP deubiquitinase activities
